A KEGG organism pathway
Organism: Mesobacillus subterraneus (Prokaryotes > Bacteria > Bacilli > Mesobacillus)
The steps and any description are KEGG's general ones. This genome's genes are matched to them by orthology.

Reactions:
* 4-Hydroxy-2-oxopentanoate => Pyruvate + Acetaldehyde. Acetaldehyde + Pyruvate <=> 4-Hydroxy-2-oxopentanoate (R00750, EC 4.1.3.39). Catalysed by 4-hydroxy 2-oxovalerate aldolase: dmpG (LC048_10415).
* Acetaldehyde => Acetyl-CoA. Acetaldehyde + CoA + NAD+ <=> Acetyl-CoA + NADH + H+ (R00228, EC 1.2.1.10). Catalysed by acetaldehyde dehydrogenase: LC048_10420.
* 2-Hydroxymuconate <=> gamma-Oxalocrotonate (R03966, EC 5.3.2.6). Catalysed by 4-oxalocrotonate tautomerase: LC048_10390, LC048_23805.

This pathway is Dioxin degradation - Mesobacillus subterraneus.
KEGG pathway msut00621
Class: Metabolism > Xenobiotics biodegradation and metabolism
